# Protein modification > phosphorylation > protein kinase (Aurora)

Organism: Schrenkiella parvula
Source: MapMan bin assignment (PLAZA 5.0)

Genes assigned to this bin (3):
- Sp4g05720
- Sp4g27520
- Sp7g30600

Identifier: 18.4.7
Parent bin: Protein modification > phosphorylation
